Hormone signaling - Patella vulgata (common limpet)
KEGG pathway pvul04081
Organism: Patella vulgata (common limpet) (Eukaryotes > Animals > other Protostomes > Mollusks)
Projected from a reference pathway through KEGG orthologs, so not all of it need apply to this organism.
Only part of this genome's gene assignments is listed here.
Class: Environmental Information Processing > Signaling molecules and interaction

Interactions and regulation (reference wiring, genes placed by orthology):
126811087 [TRHR] group (126811087 [TRHR], 126814781 [TRHR], 126814804 [TRHR], 126822241 [TRHR], 126826682 [TRHR], 126826687 [TRHR], 126828876 [TRHR]) activates 126814506 [GNA11]/126828884 [GNB1]/126818145 [GNB5].
126814506 [GNA11]/126828884 [GNB1]/126818145 [GNB5] activates 126821393 [PLCB].
Urodilatin activates 126809843 [NPR1] group (126809843 [NPR1], 126815371 [NPR1], 126815377 [NPR1], 126815553 [NPR1], 126821318 [NPR1], 126827754 [NPR1], 130013026 [NPR1]).
126809843 [NPR1] group activates 3',5'-Cyclic GMP.
3',5'-Cyclic GMP activates 126812329 [PRKG1]/126812428 [PRKG1].
126812311 [SSTR2]/126823903 [SSTR4] activates 126828884 [GNB1]/126818145 [GNB5].
126828884 [GNB1]/126818145 [GNB5] inhibits 126831524 [ADCY1] group (126831524 [ADCY1], 126816269 [ADCY2], 126811878 [ADCY3], 126831735 [ADCY5], 126830910 [ADCY9]).
126831524 [ADCY1] group activates 3',5'-Cyclic AMP.
3',5'-Cyclic AMP activates 126819468 [PKA].
126817645 [GNRHR]/126817929 [GNRHR]/126818868 [GNRHR] activates 126814506 [GNA11]/126828884 [GNB1]/126818145 [GNB5] and 126814522 [GNAS]/126828884 [GNB1]/126818145 [GNB5].
126814522 [GNAS]/126828884 [GNB1]/126818145 [GNB5] activates 126831524 [ADCY1] group.
126831667 [CRHR2] activates 126814506 [GNA11]/126828884 [GNB1]/126818145 [GNB5], 126828884 [GNB1]/126818145 [GNB5] and 126814522 [GNAS]/126828884 [GNB1]/126818145 [GNB5].
L-Noradrenaline/L-Adrenaline activates 126828147 [ADRA1B]/126816625 [ADRA1D], 126809527 [ADRA2A] group (126809527 [ADRA2A], 126815854 [ADRA2A], 126824238 [ADRA2A], 126829447 [ADRA2A], 126816169 [ADRA2B], 126829413 [ADRA2B]) and 126821777 [ADRB1]/126827837 [ADRB2]/126809869 [ADRB3].
126821777 [ADRB1]/126827837 [ADRB2]/126809869 [ADRB3] activates 126814522 [GNAS]/126828884 [GNB1]/126818145 [GNB5] and 126828884 [GNB1]/126818145 [GNB5].
126809527 [ADRA2A] group activates 126828884 [GNB1]/126818145 [GNB5].
126828147 [ADRA1B]/126816625 [ADRA1D] activates 126814506 [GNA11]/126828884 [GNB1]/126818145 [GNB5].
126824266 [NPR2]/126825312 [NPR2]/126825377 [NPR2] activates 3',5'-Cyclic GMP.
126820262 [HCRTR1] group (126820262 [HCRTR1], 126812013 [HCRTR2], 126812550 [HCRTR2], 126815669 [HCRTR2], 126817353 [HCRTR2], 126817544 [HCRTR2], 126818445 [HCRTR2], 126818936 [HCRTR2], 126818937 [HCRTR2], 126819105 [HCRTR2], 126819108 [HCRTR2], 126819517 [HCRTR2], 126819518 [HCRTR2], 126822139 [HCRTR2], 126827049 [HCRTR2], 126827256 [HCRTR2], 126827648 [HCRTR2], 126828163 [HCRTR2], 126829471 [HCRTR2]) activates 126814506 [GNA11]/126828884 [GNB1]/126818145 [GNB5] and 126814522 [GNAS]/126828884 [GNB1]/126818145 [GNB5].
Dopamine activates 126816113 [DRD1]/126818607 [DRD5], 126828375 [DRD2]/126830260 [DRD2] and the complex of 126816113 [DRD1] + 126828375 [DRD2]/126830260 [DRD2].
126828375 [DRD2]/126830260 [DRD2] activates 126828884 [GNB1]/126818145 [GNB5].
126816113 [DRD1]/126818607 [DRD5] activates 126814522 [GNAS]/126828884 [GNB1]/126818145 [GNB5].
126816113 [DRD1] activates 126814506 [GNA11]/126828884 [GNB1]/126818145 [GNB5].
126816113 [DRD1] binds 126828375 [DRD2]/126830260 [DRD2].
126828884 [GNB1]/126818145 [GNB5] activates 126823850 [NOS1].
126815965 [AVP] activates 126820438 [AVPR1A]/126831743 [AVPR1A]/126831836 [AVPR1A].
126820438 [AVPR1A]/126831743 [AVPR1A]/126831836 [AVPR1A] activates 126814522 [GNAS]/126828884 [GNB1]/126818145 [GNB5].
126814233 [MCHR2] activates 126814506 [GNA11]/126828884 [GNB1]/126818145 [GNB5] and 126828884 [GNB1]/126818145 [GNB5].
126810685 [INS] activates 126817983 [INSR].
126830012 [GCGR] activates 126814522 [GNAS]/126828884 [GNB1]/126818145 [GNB5] and 126814506 [GNA11]/126828884 [GNB1]/126818145 [GNB5].
beta-Endorphin activates 126817116 [OPRK1]/126820508 [OPRL1]/126822631 [OPRL1].
126817116 [OPRK1]/126820508 [OPRL1]/126822631 [OPRL1] activates 126814506 [GNA11]/126828884 [GNB1]/126818145 [GNB5] and 126828884 [GNB1]/126818145 [GNB5].
126821437 [TSHR] activates 126814522 [GNAS]/126828884 [GNB1]/126818145 [GNB5] and 126814506 [GNA11]/126828884 [GNB1]/126818145 [GNB5].
126831858 [CALCR]/126831955 [CALCR]/126832146 [CALCR] activates 126814522 [GNAS]/126828884 [GNB1]/126818145 [GNB5].
126808723 [GHSR] group (126808723 [GHSR], 126818814 [GHSR], 126822045 [GHSR], 126822240 [GHSR]) activates 126814522 [GNAS]/126828884 [GNB1]/126818145 [GNB5] and 126814506 [GNA11]/126828884 [GNB1]/126818145 [GNB5].
3',5'-Cyclic AMP activates 126831901 [RAPGEF4].
126819257 [CCKBR] activates 126814506 [GNA11]/126828884 [GNB1]/126818145 [GNB5] and 126811803 [GNA12]/126828884 [GNB1]/126818145 [GNB5].
126811803 [GNA12]/126828884 [GNB1]/126818145 [GNB5] activates 126811541 [RHOA] group (126811541 [RHOA], 126823534 [RHOA], 126824964 [RHOA], 126828516 [RHOA], 126828889 [RHOA], 126828890 [RHOA], 126828892 [RHOA]).
126815950 [CCKAR] group (126815950 [CCKAR], 126818790 [CCKAR], 126824080 [CCKAR], 126827136 [CCKAR], 126828173 [CCKAR], 126829437 [CCKAR], 126829496 [CCKAR], 126829515 [CCKAR], 126829814 [CCKAR], 126829816 [CCKAR], 126819257 [CCKBR]) activates 126814506 [GNA11]/126828884 [GNB1]/126818145 [GNB5] and 126811803 [GNA12]/126828884 [GNB1]/126818145 [GNB5].
Triiodothyronine activates 126832611 [THRA].
Triiodothyronine activates 126831533 [ITGAV].
126831533 [ITGAV] activates 126821393 [PLCB] and 126817258 [SRC]/126817259 [SRC].
Thyroxine activates 126831533 [ITGAV].
Calcitonin gene-related peptide 1/Calcitonin gene-related peptide 2 activates 126831858 [CALCR]/126831955 [CALCR]/126832146 [CALCR].
126831858 [CALCR]/126831955 [CALCR]/126832146 [CALCR] activates 126828884 [GNB1]/126818145 [GNB5] and 126814506 [GNA11]/126828884 [GNB1]/126818145 [GNB5].
Estradiol-17beta activates 126820881 [ESR1].
126820881 [ESR1] activates 126817258 [SRC]/126817259 [SRC].
126817258 [SRC]/126817259 [SRC] activates 126827113 [PIK3CA_B_D] group (126827113 [PIK3CA_B_D], 126828513 [PIK3CA_B_D], 126818331 [PIK3R1_2_3], 126818333 [PIK3R1_2_3], 126818334 [PIK3R1_2_3]).
126830935 [SMAD1] activates 126814577 [SMAD4].
126807820 [PTH1R] group (126807820 [PTH1R], 126831785 [PTH1R], 126831980 [PTH1R], 126832296 [PTH1R], 126832472 [PTH1R]) activates 126814506 [GNA11]/126828884 [GNB1]/126818145 [GNB5] and 126814522 [GNAS]/126828884 [GNB1]/126818145 [GNB5].
126827207 [ADIPOR] activates 126828797 [APPL1].
126828797 [APPL1] activates 126818629 [STK11].

Genes:
126827113: phosphatidylinositol 4,5-bisphosphate 3-kinase catalytic subunit alpha isoform [K00922; EC 2.7.1.153]
126828513: phosphatidylinositol 4,5-bisphosphate 3-kinase catalytic subunit beta isoform [K00922; EC 2.7.1.153]
126818331: phosphatidylinositol 3-kinase regulatory subunit alpha isoform X1 [K02649]
126818333: phosphatidylinositol 3-kinase regulatory subunit gamma [K02649]
126818334: phosphatidylinositol 3-kinase regulatory subunit gamma isoform X2 [K02649]
126828147: octopamine receptor Oamb [K04136]
126816625: alpha-1A adrenergic receptor [K04137]
126809527: 5-hydroxytryptamine receptor [K04138]
126815854: octopamine receptor 2 [K04138]
126824238: octopamine receptor [K04138]
126829447: D(2) dopamine receptor [K04138]
126816169: alpha-2 adrenergic receptor [K04139]
126829413: uncharacterized protein LOC126829413 [K04139]
126821777: tyramine/octopamine receptor isoform X1 [K04141]
126827837: adenosine receptor A3 [K04142]
126809869: melatonin-related receptor [K04143]
126816113: dopamine receptor 1 [K04144]
126828375: 5-hydroxytryptamine receptor 2C [K04145]
126830260: dopamine D2-like receptor [K04145]
126815950: neuropeptide receptor npr-1 [K04194]
126818790: cholecystokinin receptor type A [K04194]
126824080: cholecystokinin receptor-like [K04194]
126827136: neuropeptide Y receptor type 4 [K04194]
126828173: cholecystokinin receptor type A isoform X1 [K04194]
126829437: D(2) dopamine receptor A [K04194]
126829496: cholecystokinin receptor type A [K04194]
126829515: cholecystokinin receptor type A [K04194]
126829814: cholecystokinin receptor type A-like [K04194]
126829816: cholecystokinin receptor type A [K04194]
126819257: G-protein coupled receptor 54 [K04195]
126817116: kappa-type opioid receptor [K04214]
126820508: nociceptin receptor [K04216]
126822631: FMRFamide receptor-like [K04216]
126812311: somatostatin receptor type 2 [K04218]
126823903: FMRFamide receptor [K04220]
126820438: mesotocin receptor [K04226]
126831743: cephalotocin receptor 2 [K04226]
126831836: annetocin receptor [K04226]
126820262: orexin receptor type 2 [K04238]
126812013: orexin receptor type 2 [K04239]
126812550: orexin receptor type 2 [K04239]
126815669: orexin receptor type 2 [K04239]
126817353: orexin receptor type 2 [K04239]
126817544: QRFP-like peptide receptor [K04239]
126818445: orexin receptor type 2 [K04239]
126818936: orexin receptor type 2 [K04239]
126818937: orexin receptor type 2 isoform X1 [K04239]
126819105: orexin receptor type 2 isoform X1 [K04239]
126819108: orexin/Hypocretin receptor type 1 [K04239]
126819517: allatostatin-A receptor [K04239]
126819518: cholecystokinin receptor [K04239]
126822139: neuromedin-U receptor 2 [K04239]
126827049: orexin/Hypocretin receptor type 1 [K04239]
126827256: neuromedin-U receptor 1 isoform X1 [K04239]
126827648: neuromedin-U receptor 1 isoform X1 [K04239]
126828163: neuromedin-U receptor 1-like [K04239]
126829471: orexin receptor type 2 [K04239]
126821437: lutropin-choriogonadotropic hormone receptor [K04249]
126817645: gonadotropin-releasing hormone receptor isoform X1 [K04280]
126817929: adipokinetic hormone/corazonin-related peptide receptor variant I [K04280]
126818868: adipokinetic hormone/corazonin-related peptide receptor variant I isoform X1 [K04280]
126811087: FMRFamide receptor [K04282]
126814781: thyrotropin-releasing hormone receptor [K04282]
126814804: FMRFamide receptor-like [K04282]
126822241: sex peptide receptor-like [K04282]
126826682: sex peptide receptor-related protein 2-like [K04282]
126826687: thyrotropin-releasing hormone receptor-like [K04282]
126828876: FMRFamide receptor [K04282]
126808723: FMRFamide peptide receptor frpr-18 [K04284]
126818814: growth hormone secretagogue receptor type 1 [K04284]
126822045: orexin receptor type 2 [K04284]
126822240: sex peptide receptor-like [K04284]
126819468: protein kinase A [K04345; EC 2.7.11.11]
126811803: guanine nucleotide-binding protein subunit alpha-12 [K04346]
126831901: rap guanine nucleotide exchange factor 4 [K04351]
126818809: Janus kinase 2 [K04447; EC 2.7.10.2]
126814577: mothers against decapentaplegic homolog 4 [K04501]
126811541: rho-related GTP-binding protein RhoA-D [K04513]
126823534: rho-related GTP-binding protein RhoA-D-like [K04513]
126824964: ras-like GTP-binding protein rhoA [K04513]
126828516: ras-like GTP-binding protein RHO isoform X1 [K04513]
126828889: ras-like GTP-binding protein RHO [K04513]
126828890: ras-like GTP-binding protein Rho1 [K04513]
126828892: ras-like GTP-binding protein Rho1 [K04513]
126810685: insulin [K04526]
126817983: insulin receptor [K04527; EC 2.7.10.1]
126828884: guanine nucleotide-binding protein G(I)/G(S)/G(T) subunit beta-1 [K04536]
126818145: guanine nucleotide-binding protein subunit beta-5 [K04539]
126831858: calcitonin receptor [K04576]
126831955: calcitonin receptor [K04576]
126832146: calcitonin gene-related peptide type 1 receptor isoform X1 [K04576]
126831667: corticotropin-releasing factor receptor 2 [K04579]
126830012: PDF receptor [K04583]
126807820: gastric inhibitory polypeptide receptor isoform X1 [K04585]
126831785: secretin receptor isoform X1 [K04585]
126831980: parathyroid hormone/parathyroid hormone-related peptide receptor [K04585]
126832296: secretin receptor [K04585]
126832472: parathyroid hormone/parathyroid hormone-related peptide receptor isoform X1 [K04585]
126814522: guanine nucleotide-binding protein G(s) subunit alpha [K04632]
126814506: guanine nucleotide-binding protein subunit alpha-11 [K04635]
126831742: activin receptor type-1 [K04675; EC 2.7.11.30]
126830935: mothers against decapentaplegic homolog 1 [K04676]
126814233: neuromedin-U receptor 1 [K05054]
126815965: arginine vasopressin [K05242]
126810405: insulin-like growth factor 1 [K05459]
126832611: thyroid hormone receptor alpha [K05547]
126817258: tyrosine-protein kinase SRK2 [K05704; EC 2.7.10.2]
126817259: tyrosine-protein kinase SRK3 [K05704; EC 2.7.10.2]
126818607: D(2) dopamine receptor [K05840]
126821393: 1-phosphatidylinositol 4,5-bisphosphate phosphodiesterase beta-1 isoform X2 [K05858; EC 3.1.4.11]
126831533: integrin alpha-V isoform X4 [K06487]
126827207: adiponectin receptor [K07297]
126818629: serine/threonine-protein kinase 11 [K07298; EC 2.7.11.1]
126812329: cGMP-dependent protein kinase 1 isoform X1 [K07376; EC 2.7.11.12]
126812428: cGMP-dependent protein kinase, isozyme 1 [K07376; EC 2.7.11.12]
126831524: adenylate cyclase type 1 [K08041; EC 4.6.1.1]
126816269: adenylate cyclase type 2 [K08042; EC 4.6.1.1]
126811878: adenylate cyclase type 3 [K08043; EC 4.6.1.1]
126831735: adenylate cyclase type 5 isoform X1 [K08045; EC 4.6.1.1]
126830910: adenylate cyclase type 9 isoform X1 [K08049; EC 4.6.1.1]
126810636: monocarboxylate transporter 10 [K08187]
126812506: monocarboxylate transporter 10 [K08187]
126817377: monocarboxylate transporter 10 isoform X1 [K08231]
126820881: estrogen receptor alpha [K08550]
126828797: DCC-interacting protein 13-alpha isoform X1 [K08733]
126809843: receptor-type guanylate cyclase Gyc76C [K12323; EC 4.6.1.2]
126815371: atrial natriuretic peptide receptor 1 isoform X1 [K12323; EC 4.6.1.2]
126815377: atrial natriuretic peptide receptor 1 [K12323; EC 4.6.1.2]
126815553: atrial natriuretic peptide receptor 1 isoform X1 [K12323; EC 4.6.1.2]
126821318: atrial natriuretic peptide receptor 1 isoform X1 [K12323; EC 4.6.1.2]
126827754: atrial natriuretic peptide receptor 1 isoform X1 [K12323; EC 4.6.1.2]
130013026: atrial natriuretic peptide receptor 1-like [K12323; EC 4.6.1.2]
126824266: atrial natriuretic peptide receptor 2 [K12324; EC 4.6.1.2]
126825312: retinal guanylyl cyclase 2-like [K12324; EC 4.6.1.2]
126825377: atrial natriuretic peptide receptor 2 [K12324; EC 4.6.1.2]
126823850: nitric oxide synthase, brain [K13240; EC 1.14.13.39]
126809818: bone morphogenetic protein receptor type-1B [K13578; EC 2.7.11.30]
126810994: insulin-like growth factor 2 [K13769]
126831462: solute carrier family 40 member 1 isoform X1 [K14685]
126816143: hephaestin [K14735; EC 1.16.3.1]
